Organism: Physcomitrium patens
Source: MapMan bin assignment (MapMan store resource 542)

Genes assigned to this bin (1):
- pp3c16_7990v3.1

MapMan bin: Lipid metabolism > sphingolipid metabolism > complex sphingolipid biosynthesis > ceramide glucosyltransferase (GCS)
Identifier: 5.4.3.1
Parent bin: Lipid metabolism > sphingolipid metabolism > complex sphingolipid biosynthesis
